One subsystem of EMBL GEMs Runella limosa DSM 17973, a genome-scale metabolic model of Runella limosa DSM 17973: 35 reactions and 21 genes.
The model file names no subsystems; reactions are grouped by the subsystem or pathway that their identifiers have in BiGG, VMH, KEGG or MetaCyc, so a group may be only a fragment of its pathway.

- Acetaldehyde [extracellular space] <=> Acetaldehyde [cytosol]. Acetaldehyde reversible transport, spontaneous (no gene).
- 2-Oxoglutarate [extracellular space] + H+ [extracellular space] <=> 2-Oxoglutarate [cytosol] + H+ [cytosol]. 2 oxoglutarate reversible transport via symport, encoded by WP_037299012.1.
- L-Alanine [extracellular space] + H+ [extracellular space] <=> L-Alanine [cytosol] + H+ [cytosol]. L alanine reversible transport via proton symport, encoded by WP_028523003.1.
- L-Arginine [extracellular space] + H+ [extracellular space] => L-Arginine [cytosol] + H+ [cytosol]. L arganine reversible transport via proton symport, encoded by WP_028525960.1.
- L-Aspartate [extracellular space] + 2 H+ [extracellular space] => L-Aspartate [cytosol] + 2 H+ [cytosol]. Aspartate transport via proton symport (2 H), encoded by WP_028523683.1.
- Butyrate (n-C4:0) [extracellular space] + H+ [extracellular space] <=> Butyrate (n-C4:0) [cytosol] + H+ [cytosol]. Butyrate transport via proton symport, reversible, no gene assigned.
- Benzoate [extracellular space] <=> Benzoate [cytosol]. Benzoate transport (diffusion), spontaneous (no gene).
- CO2 [extracellular space] <=> CO2 [cytosol]. CO2 transporter via diffusion, spontaneous (no gene).
- Deoxycytidine [extracellular space] + H+ [extracellular space] => Deoxycytidine [cytosol] + H+ [cytosol]. Deoxycytidine transport in via proton symport, encoded by WP_028526213.1.
- ATP [cytosol] + H2O [cytosol] + Deoxyribose [extracellular space] => ADP [cytosol] + H+ [cytosol] + Phosphate [cytosol] + Deoxyribose [cytosol]. Deoxyribose transport via ABC system, no gene assigned.
- Ethanolamine [extracellular space] <=> Ethanolamine [cytosol]. Ethanolamine transport via diffusion  extracellular, no gene assigned.
- L-Fucose [extracellular space] + H+ [extracellular space] <=> L-Fucose [cytosol] + H+ [cytosol]. L-fucose transport via proton symport, encoded by WP_028522026.1.
- Fumarate [extracellular space] + 2 H+ [extracellular space] => Fumarate [cytosol] + 2 H+ [cytosol]. Fumarate transport via proton symport (2 H), encoded by WP_028523683.1.
- D-Glucose [extracellular space] + H+ [extracellular space] => D-Glucose [cytosol] + H+ [cytosol]. D-glucose transport in via proton symport, encoded by WP_028523827.1.
- Reduced glutathione [extracellular space] => Reduced glutathione [cytosol]. Glutathione transport, no gene assigned.
- H2O [extracellular space] <=> H2O [cytosol]. H2O transport via diffusion, spontaneous (no gene).
- Hydrogen sulfide [extracellular space] <=> Hydrogen sulfide [cytosol]. H2St, spontaneous (no gene).
- H+ [extracellular space] + L-Idonate [extracellular space] <=> H+ [cytosol] + L-Idonate [cytosol]. L-idonate transport via proton symport, reversible (EC 3.6.3), encoded by WP_028521876.1.
- H+ [extracellular space] + Potassium [extracellular space] => H+ [cytosol] + Potassium [cytosol]. Potassium reversible transport  via proton symport, encoded by WP_028524829.1 or WP_028527238.1 or WP_037299576.1 or (WP_028527238.1 and WP_051398407.1).
- H+ [extracellular space] + Lactose [extracellular space] <=> H+ [cytosol] + Lactose [cytosol]. Lactose transport via proton symport, no gene assigned.
- H+ [extracellular space] + L-Lactate [extracellular space] <=> H+ [cytosol] + L-Lactate [cytosol]. L lactate reversible transport via proton symport, encoded by WP_051397850.1.
- 2 H+ [extracellular space] + L-Malate [extracellular space] => 2 H+ [cytosol] + L-Malate [cytosol]. Malate transport via proton symport (2 H), encoded by WP_028523683.1.
- Sodium [cytosol] + H+ [extracellular space] => H+ [cytosol] + Sodium [extracellular space]. Sodium proton antiporter  HNA is 11, encoded by WP_028526917.1.
- Ammonium [extracellular space] <=> Ammonium [cytosol]. Ammonia reversible transport, encoded by WP_028522737.1 (can also be spontaneous).
- NMN [extracellular space] => NMN [cytosol]. NMN permease, encoded by WP_028523921.1.
- O2 [extracellular space] <=> O2 [cytosol]. O2 transport  diffusion, spontaneous (no gene).
- H+ [extracellular space] + Phosphate [extracellular space] <=> H+ [cytosol] + Phosphate [cytosol]. Phosphate reversible transport via symport, encoded by WP_028525782.1.
- H+ [extracellular space] + L-Proline [extracellular space] <=> H+ [cytosol] + L-Proline [cytosol]. L proline reversible transport via proton symport, encoded by WP_028523834.1 or WP_037299012.1 or WP_051397793.1.
- Ornithine [cytosol] + Putrescine [extracellular space] <=> Putrescine [cytosol] + Ornithine [extracellular space]. Putrescine/ornithine antiporter, encoded by WP_028526020.1.
- H+ [extracellular space] + Pyruvate [extracellular space] <=> H+ [cytosol] + Pyruvate [cytosol]. Pyruvate transport in via proton symport, encoded by WP_051397850.1.
- Spermidine [cytosol] + H+ [extracellular space] => H+ [cytosol] + Spermidine [extracellular space]. Spermidine transport out via proton antiport, encoded by WP_028522381.1.
- 2 H+ [extracellular space] + Succinate [extracellular space] => 2 H+ [cytosol] + Succinate [cytosol]. Succinate transport via proton symport (2 H), encoded by WP_028523683.1.
- H+ [extracellular space] + Succinate [extracellular space] <=> H+ [cytosol] + Succinate [cytosol]. Succinate transport via proton symport, encoded by WP_028523683.1.
- H+ [extracellular space] + Uridine [extracellular space] => H+ [cytosol] + Uridine [cytosol]. Uridine transport in via proton symport, encoded by WP_028526213.1.
- H+ [extracellular space] + Xanthosine [extracellular space] <=> H+ [cytosol] + Xanthosine [cytosol]. Xanthosine transport in via proton symport, no gene assigned.

Genes: WP_037299012.1, WP_028523003.1, WP_028525960.1, WP_028523683.1, WP_028526213.1, WP_028522026.1, WP_028523827.1, WP_028521876.1, WP_028524829.1, WP_028527238.1, WP_037299576.1, WP_051398407.1, WP_051397850.1, WP_028526917.1, WP_028522737.1, WP_028523921.1, WP_028525782.1, WP_028523834.1, WP_051397793.1, WP_028526020.1, WP_028522381.1

Subsystem: Transport, extracellular